allantoin degradation to ureidoglycolate I (urea producing)

Organism: Hordeum vulgare subsp. vulgare
Source: BarleyCyc enzyme list, placed on PMN pathways by enzyme name (computationally predicted pathway/genome database)

Steps:
1. (S)-(+)-allantoin + H2O => H+ + allantoate (EC 3.5.2.5; ALLANTOINASE-RXN)
   enzyme: allantoinase, encoded by HORVU.MOREX.r3.2HG0209180
2. H2O + allantoate => (S)-ureidoglycolate + urea (EC 3.5.3.4; ALLANTOICASE-RXN)
   no enzyme is linked to this step in the database

Genes (1): HORVU.MOREX.r3.2HG0209180

Identifier: PWY-5697
Pathway class: Allantoin Degradation
Evidence in the reference record: computational

Summary (from the reference record of this pathway):
Many organisms that degrade (S)-(+)-allantoin do so with the concomitant production of urea. There are two steps in which urea can form during allantoin degradation, and the first of them is the conversion of allantoate to (S)-ureidoglycolate (other organisms can perform this conversion with production of ammonia, see allantoin degradation to ureidoglycolate II (ammonia producing)). The enzyme responsible for this reaction is allantoicase, also known as allantoate amidinohydrolase. The urea that is formed is usually broken down to ammonia, either directly, by the enzyme urease, or in two steps, via the intermediate urea-1-carboxylate (see Urea Degradation).
